Citric Acid Cycle in Vibrio mangrovi CECT 7927
Subsystem of EMBL GEMs Vibrio mangrovi CECT 7927, a genome-scale metabolic model of Vibrio mangrovi CECT 7927. It holds 12 reactions and 18 genes.
The model file names no subsystems; reactions are grouped by the subsystem or pathway that their identifiers have in BiGG, VMH, KEGG or MetaCyc, so a group may be only a fragment of its pathway.

reaction | equation | compartment | EC | gene rule | PMID
FRD2: Fumarate reductase | Fumarate + Menaquinol 8 -> Menaquinone 8 + Succinate | cytosol | - | WP_087482240.1 and WP_087482876.1 and WP_087483079.1 and WP_087483083.1 | -
SUCOAS: Succinyl-CoA synthetase (ADP-forming) | ATP + CoA + Succinate <-> ADP + Phosphate + Succinyl-CoA | cytosol | 6.2.1.5 | WP_087480540.1 and WP_087480541.1 | -
FRD3: Fumarate reductase | 2-Demethylmenaquinol 8 + Fumarate -> 2-Demethylmenaquinone 8 + Succinate | cytosol | 1.3.99.1 | WP_087482240.1 and WP_087482876.1 and WP_087483079.1 and WP_087483083.1 | -
FUM: Fumarase | Fumarate + H2O <-> L-Malate | cytosol | 4.2.1.2 | WP_087479146.1 | -
MDH: Malate dehydrogenase | L-Malate + NAD+ <-> H+ + NADH + Oxaloacetate | cytosol | 1.1.1.37 | WP_087482461.1 | -
CS: Citrate synthase | Acetyl-CoA + H2O + Oxaloacetate -> Citrate + CoA + H+ | cytosol | 2.3.3.3 | WP_087480533.1 | -
ACONT: Aconitase | Citrate <-> Isocitrate | cytosol | 4.2.1.3 | WP_087481327.1 | -
ACONTb: Aconitase (half-reaction B, Isocitrate hydro-lyase) | Cis-Aconitate + H2O <-> Isocitrate | cytosol | 4.2.1.3 | WP_087481327.1 | -
ICDHyr: Isocitrate dehydrogenase (NADP) | Isocitrate + NADP+ <-> 2-Oxoglutarate + CO2 + NADPH | cytosol | 1.1.1.42 | WP_087478998.1 | -
AKGDH: 2-Oxogluterate dehydrogenase | 2-Oxoglutarate + CoA + NAD+ -> CO2 + NADH + Succinyl-CoA | cytosol | 2.3.1.61 | WP_087480538.1 and WP_087480539.1 and WP_087481294.1 | -
ACONTa: Aconitase (half-reaction A, Citrate hydro-lyase) | Citrate <-> Cis-Aconitate + H2O | cytosol | 4.2.1.3 | WP_087481327.1 | -
SUCD1: Succinate dehydrogenase | FADH2 + Fumarate -> FAD + Succinate | cytosol | 1.3.5.1 | WP_087480534.1 and WP_087480535.1 and WP_087480536.1 and WP_087480537.1 | -

Genes: WP_087481327.1, WP_087480538.1, WP_087480539.1, WP_087481294.1, WP_087480533.1, WP_087482240.1, WP_087482876.1, WP_087483079.1, WP_087483083.1, WP_087479146.1, WP_087478998.1, WP_087482461.1, WP_087480534.1, WP_087480535.1, WP_087480536.1, WP_087480537.1, WP_087480540.1, WP_087480541.1